Metabolic pathways in Komagataella pastoris (genes given as their S. cerevisiae orthologs)
Subsystem of ecModel_batch (Yeast-Species-GEMs, ec_Komagataella_pastoris_GEM), a genome-scale metabolic model of Komagataella pastoris (genes given as their S. cerevisiae orthologs). It holds 24 reactions and 16 genes.

1. urate:oxygen oxidoreductase, EC 1.7.3.3
   H2O + oxygen + urate → hydrogen peroxide + 5-hydroxyisourate  (cytoplasm)
   Genes: PAS_chr2-2_0278

2. 5-hydroxyisourate amidohydrolase, EC 3.5.2.17
   H2O + 5-hydroxyisourate → H+ + 5-hydroxy-2-oxo-4-ureido-2,5-dihydro-1H-imidazole-5-carboxylate  (cytoplasm)
   Genes: PAS_chr1-4_0329

3. "4-(2-Aminoethyl)-1,2-benzenediol:oxygen oxidoreductase(deaminating)(flavin-containing)", EC 1.4.3.21, 1.4.3.4, 1.4.9.2, 1.4.99.4
   H2O + oxygen + dopamine → ammonium + hydrogen peroxide + 3,4-dihydroxyphenylacetaldehyde  (cytoplasm)
   Genes: PAS_chr4_0621 or PAS_chr1-4_0442

4. L-Cysteine:oxygen oxidoreductase, EC 1.13.11.20
   L-cysteine + oxygen → H+ + 3-sulfino-L-alanine  (cytoplasm)
   Genes: PAS_chr2-2_0322

5. "Phenylpyruvate:oxygen oxidoreductase (hydroxylating,decarboxylating)", EC 1.13.11.27
   oxygen + enol-phenylpyruvate → carbon dioxide + (2-hydroxyphenyl)acetate  (cytoplasm)
   Genes: PAS_chr4_0335

6. "phenylacetate,[reduced DPH---hemoprotein reductase]:oxygen oxidoreductase (2-hydroxylating)", EC 1.14.13.-
   H2O + NAD + (2-hydroxyphenyl)acetate → H+ + NADH + oxygen + phenylacetic acid  (cytoplasm)
   Genes: PAS_chr3_0864

7. "salicylate,DH:oxygen oxidoreductase (1-hydroxylating, decarboxylating)", EC 1.14.13.1
   2 H+ + NADH + oxygen + salicylate → carbon dioxide + H2O + NAD + catechol  (cytoplasm)
   Genes: PAS_chr3_0010 or PAS_chr3_0010 or PAS_chr3_0013

8. L-galactonate hydro-lyase (2-dehydro-3-deoxy-L-galactonate-forming), EC 4.2.1.146
   L-galactonate → H2O + 2-dehydro-3-deoxy-L-galactonate  (cytoplasm)
   Genes: PAS_chr4_0572

9. Methanol:oxygen oxidereductase, EC 1.1.3.13
   oxygen + methanol → formaldehyde + hydrogen peroxide  (cytoplasm)
   Genes: PAS_chr4_0821

10. Putrescine:oxygen oxidoreductase (deaminating), EC 1.4.3.10, 1.4.3.22, 1.4.3.6
   H2O + oxygen + putrescine → 4-aminobutanal + ammonium + hydrogen peroxide  (cytoplasm)
   Genes: PAS_chr4_0621

11. palmitoyl-CoA hydrolase, EC 3.1.2.2, 3.1.2.22
   H2O + palmitoyl-CoA → coenzyme A + H+ + palmitate  (cytoplasm)
   Genes: PAS_chr2-2_0107

12. "2-Carboxy-2,5-dihydro-5-oxofuran-2-acetate lyase (decyclizing)", EC 5.5.1.2
   2-(carboxymethyl)-5-oxo-2,5-dihydro-2-furoate → H+ + 3-carboxy-cis,cis-muconate  (cytoplasm)

13. Urea amidohydrolase (reversible), EC 3.5.1.5
   2 ammonium + carbon dioxide → 2 H+ + H2O + urea  (cytoplasm)

14. Urea amidohydrolase, EC 3.5.1.5
   2 H+ + H2O + urea → 2 ammonium + carbon dioxide  (cytoplasm)

15. D-arabinitol:D+ 2-oxidoreductase (D-ribulose-forming), EC 1.1.1.250
   NAD + D-arabinitol → H+ + NADH + D-ribulose  (cytoplasm)
   Genes: PAS_chr2-2_0019

16. D-arabinitol:D+ 2-oxidoreductase (D-ribulose-forming) (reversible), EC 1.1.1.250
   H+ + NADH + D-ribulose → NAD + D-arabinitol  (cytoplasm)
   Genes: PAS_chr2-2_0019

17. L-serine hydro-lyase (adding indole;L-tryptophan-forming), EC 4.2.1.122, 4.2.1.20
   L-serine + indole → H2O + L-tryptophan  (cytoplasm)
   Genes: PAS_chr3_0634

18. "(1S,2R)-1-C-(indol-3-yl)glycerol 3-phosphate D-glyceraldehyde-3-phosphate-lyase", EC 4.1.2.8, 4.2.1.20
   (1S,2R)-1-C-(indol-3-yl)glycerol 3-phosphate → glyceraldehyde 3-phosphate + indole  (cytoplasm)
   Genes: PAS_chr3_0634

19. "(1S,2R)-1-C-(indol-3-yl)glycerol 3-phosphate D-glyceraldehyde-3-phosphate-lyase" (reversible), EC 4.1.2.8, 4.2.1.20
   glyceraldehyde 3-phosphate + indole → (1S,2R)-1-C-(indol-3-yl)glycerol 3-phosphate  (cytoplasm)
   Genes: PAS_chr3_0634

20. L-serine hydro-lyase [adding 1-C-(indol-3-yl)glycerol 3-phosphate;L-tryptophan and glyceraldehyde-3-phosphate-forming], EC 4.2.1.20
   L-serine + (1S,2R)-1-C-(indol-3-yl)glycerol 3-phosphate → glyceraldehyde 3-phosphate + H2O + L-tryptophan  (cytoplasm)
   Genes: PAS_chr3_0634

21. N2-Acetyl-L-ornithine amidohydrolase, EC 3.5.1.14, 3.5.1.16
   H2O + N(2)-acetyl-L-ornithine → acetate + ornithine  (cytoplasm)
   Genes: PAS_chr1-1_0127

22. N2-Acetyl-L-ornithine amidohydrolase (reversible), EC 3.5.1.14, 3.5.1.16
   acetate + ornithine → H2O + N(2)-acetyl-L-ornithine  (cytoplasm)
   Genes: PAS_chr1-1_0127

23. (S)-Methylmalonate semialdehyde:D+ oxidoreductase (CoA-propanoylating), EC 1.2.1.27
   coenzyme A + NAD + (S)-Methylmalonate semialdehyde → carbon dioxide + NADH + propionyl-CoA  (cytoplasm)
   Genes: PAS_chr4_0470

24. (S)-Methylmalonate semialdehyde:D+ oxidoreductase (CoA-propanoylating) (reversible), EC 1.2.1.27
   carbon dioxide + NADH + propionyl-CoA → coenzyme A + NAD + (S)-Methylmalonate semialdehyde  (cytoplasm)
   Genes: PAS_chr4_0470

Genes: PAS_chr2-2_0278, PAS_chr3_0864, PAS_chr4_0621, PAS_chr1-4_0442, PAS_chr2-2_0019, PAS_chr3_0634, PAS_chr1-1_0127, PAS_chr2-2_0322, PAS_chr4_0335, PAS_chr1-4_0329, PAS_chr3_0010, PAS_chr3_0013, PAS_chr4_0572, PAS_chr4_0821, PAS_chr2-2_0107, PAS_chr4_0470